# Polyketide sugar unit biosynthesis - Actinoplanes ianthinogenes
KEGG pathway aih00523
Organism: Actinoplanes ianthinogenes (Prokaryotes > Bacteria > Actinomycetota > Actinoplanes)
Genes are placed on KEGG's reference pathway by orthology. The organism may not use every step.
Class: Metabolism > Metabolism of terpenoids and polyketides

Reactions
  dTDP-4-dehydro-beta-L-rhamnose => dTDP-L-rhamnose. dTDP-L-rhamnose + NADP+ <=> dTDP-4-dehydro-beta-L-rhamnose + NADPH + H+ (R02777, EC 1.1.1.133). Catalysed by dTDP-4-dehydrorhamnose reductase: Aiant_87240, Aiant_88390.
  dTDP-6-deoxy-beta-L-talose <=> dTDP-L-rhamnose (R10279, EC 5.1.3.25). Catalysed by dTDP-L-rhamnose 4-epimerase: galE3 (Aiant_90140).

Compounds on the reference map, across all species
D-Glucose 1-phosphate; dTDP-4-dehydro-beta-L-rhamnose; dTDP-glucose; dTDP-6-deoxy-beta-L-talose; dTDP-L-rhamnose; dTDP-4-amino-4,6-dideoxy-D-glucose; dTDP-D-glucuronate; dTDP-3,4-dioxo-2,6-dideoxy-D-glucose; dTDP-D-fucose; dTDP-4-dimethylamino-4,6-dideoxy-5-C-methyl-D-allose; dTDP-4-oxo-5-C-methyl-L-rhamnose; dTDP-4-amino-4,6-dideoxy-5-C-methyl-D-allose; dTDP-4-oxo-6-deoxy-D-glucose; dTDP-3-oxo-6-deoxy-D-glucose; dTDP-3-oxo-4,6-dideoxy-D-glucose; dTDP-3-amino-3,4,6-trideoxy-D-glucose; dTDP-D-desosamine; dTDP-6-deoxy-D-allose; dTDP-3-methyl-4-oxo-2,6-dideoxy-L-allose; dTDP-L-mycarose; Maltol; dTDP-L-megosamine; dTDP-L-olivose; dTDP-L-oleandrose; dTDP-4-oxo-2,6-dideoxy-D-glucose; dTDP-3-amino-3,6-dideoxy-D-glucose; dTDP-4-oxo-6-deoxy-D-allose; dTDP-4-oxo-2,6-dideoxy-L-mannose; dTDP-4-oxo-2,6-dideoxy-D-allose; dTDP-D-mycaminose; dTDP-3-amino-2,3,6-trideoxy-4-keto-D-glucose; dTDP-5-dimethyl-L-lyxose; dTDP-3-oxo-2,6-dideoxy-D-glucose; dTDP-2,6-dideoxy-D-kanosamine; dTDP-D-angolosamine; dTDP-4-oxo-2,3,6-trideoxy-D-glucose; dTDP-4-amino-2,3,4,6-tetradeoxy-D-glucose; dTDP-D-forosamine; dTDP-3-methyl-4-oxo-2,6-dideoxy-D-glucose; dTDP-3-amino-3,6-dideoxy-alpha-D-galactopyranose; dTDP-3-dimethylamino-3,6-dideoxy-alpha-D-galactopyranose; dTDP-3-dehydro-6-deoxy-alpha-D-galactopyranose; dTDP-3-acetamido-3,6-dideoxy-alpha-D-galactopyranose; dTDP-alpha-D-fucofuranose; dTDP-3-O-methyl-4-oxo-2,6-dideoxy-L-mannose; dTDP-3-N,N-dimethylamino-2,3,6-trideoxy-4-keto-D-glucose; dTDP-3-N,N-dimethylamino-4-oxo-2,3,6-trideoxy-L-allose; dTDP-4-hydroxyamino-4,6-dideoxy-alpha-D-glucose; dTDP-4-deoxy-4-thio-alpha-D-digitoxose; dTDP-3-O-methyl-beta-L-rhamnose; dTDP-4-oxo-alpha-D-xylose; dTDP-4-oxo-2-deoxy-alpha-D-pentos-2-ene; dTDP-4-oxo-2-deoxy-beta-L-xylose; dTDP-4-amino-2,4-dideoxy-beta-L-xylose; dTDP-4-methylamino-2,4-dideoxy-beta-L-xylose; dTDP-4-ethylamino-3-O-methyl-2,4-dideoxy-L-threo-pentopyranose; dTDP-3-methyl-4-oxo-alpha-D-ribopyranose; dTDP-madurosamine

Related pathways
  Novobiocin biosynthesis; Amino sugar and nucleotide sugar metabolism; Streptomycin biosynthesis; Biosynthesis of enediyne antibiotics
